Hopanoid biosynthesis in Umezawaea tangerina

Class: Secondary metabolite biosynthesis. Proteins placed by automatic annotation (unreviewed entries).

Other members. Genes: CLV43_11181 (A0A2T0STH2), CLV43_10530 (A0A2T0T6K6)
